A KEGG organism pathway
Organism: Magallana gigas (Pacific oyster) (Eukaryotes > Animals > other Protostomes > Mollusks)
Genes are placed on KEGG's reference pathway by orthology. The organism may not use every step.

## Reaction sequence 1
1) D-Mannose => D-Mannose 6-phosphate. ATP + D-Mannose <=> ADP + D-Mannose 6-phosphate (R01326, EC 2.7.1.1). Catalysed by hexokinase: 105317783, 105346675, 105330845.
2) D-Mannose 6-phosphate <=> D-Mannose 1-phosphate (R01818, EC 5.4.2.8). Catalysed by phosphomannomutase: 105345097.
3) D-Mannose 1-phosphate => GDP-mannose. GTP + D-Mannose 1-phosphate <=> Diphosphate + GDP-mannose (R00885, EC 2.7.7.13). Catalysed by mannose-1-phosphate guanylyltransferase: 105331955, 105338426.

## Reaction sequence 2
1) GDP-mannose => GDP-4-dehydro-6-deoxy-D-mannose. GDP-mannose <=> GDP-4-dehydro-6-deoxy-D-mannose + H2O (R00888, EC 4.2.1.47). Catalysed by GDPmannose 4,6-dehydratase: 105321095.
2) GDP-4-dehydro-6-deoxy-D-mannose => GDP-L-fucose. GDP-L-fucose + NADP+ <=> GDP-4-dehydro-6-deoxy-D-mannose + NADPH + H+ (R05692, EC 1.1.1.271). Catalysed by GDP-L-fucose synthase: 117691405, 105331139.

## Further reactions
- D-Fructose 6-phosphate <=> D-Mannose 6-phosphate. D-Mannose 6-phosphate <=> D-Fructose 6-phosphate (R00772, EC 5.3.1.8). Catalysed by mannose-6-phosphate isomerase: 105337494.
- D-Fructose => D-Fructose 6-phosphate. ATP + D-Fructose <=> ADP + D-Fructose 6-phosphate (R00760, EC 2.7.1.1). Catalysed by hexokinase: 105317783, 105346675, 105330845.
- D-Fructose 6-phosphate => D-Fructose 1,6-bisphosphate. ATP + D-Fructose 6-phosphate <=> ADP + D-Fructose 1,6-bisphosphate (R00756, EC 2.7.1.11). Catalysed by 6-phosphofructokinase 1: 105330927.
- D-Fructose 1,6-bisphosphate => D-Fructose 6-phosphate. D-Fructose 1,6-bisphosphate + H2O <=> D-Fructose 6-phosphate + Orthophosphate (R00762, EC 3.1.3.11). Catalysed by fructose-1,6-bisphosphatase I: 105322747.
- D-Fructose 1,6-bisphosphate <=> D-Glyceraldehyde 3-phosphate. D-Fructose 1,6-bisphosphate <=> Glycerone phosphate + D-Glyceraldehyde 3-phosphate (R01068, EC 4.1.2.13). Catalysed by fructose-bisphosphate aldolase, class I: 105335896, 105338126.
- D-Glyceraldehyde 3-phosphate <=> Glycerone phosphate (R01015, EC 5.3.1.1). Catalysed by triosephosphate isomerase (TIM): 105347662.
- beta-D-Fructose 2,6-bisphosphate => D-Fructose 6-phosphate. beta-D-Fructose 2,6-bisphosphate + H2O <=> D-Fructose 6-phosphate + Orthophosphate (R00763, EC 3.1.3.46). Catalysed by fructose-2,6-bisphosphatase: 105339200; 6-phosphofructo-2-kinase / fructose-2,6-biphosphatase 4: 117682321, 105345856.
- D-Fructose => D-Fructose 1-phosphate. ATP + D-Fructose <=> ADP + D-Fructose 1-phosphate (R00866, EC 2.7.1.3). Catalysed by ketohexokinase: 105331023.
- D-Fructose 1-phosphate <=> Glycerone phosphate + D-Glyceraldehyde (R02568, EC 4.1.2.13). Catalysed by fructose-bisphosphate aldolase, class I: 105335896, 105338126.
- D-Glyceraldehyde => D-Glyceraldehyde 3-phosphate. ATP + D-Glyceraldehyde <=> ADP + D-Glyceraldehyde 3-phosphate (R01059, EC 2.7.1.28). Catalysed by triose/dihydroxyacetone kinase / FAD-AMP lyase (cyclizing): 105340697, 105340698.
- beta-D-Fructose 2,6-bisphosphate => beta-D-Fructose 6-phosphate. beta-D-Fructose 2,6-bisphosphate + H2O <=> beta-D-Fructose 6-phosphate + Orthophosphate (R02731, EC 3.1.3.46). Catalysed by fructose-2,6-bisphosphatase: 105339200.
- L-Rhamnonate => 2-Dehydro-3-deoxy-L-rhamnonate. L-Rhamnonate <=> 2-Dehydro-3-deoxy-L-rhamnonate + H2O (R03774, EC 4.2.1.90). Catalysed by L-rhamnonate dehydratase: 105323338.
- D-Sorbitol <=> D-Fructose. D-Sorbitol + NAD+ <=> D-Fructose + NADH + H+ (R00875, EC 1.1.1.14). Catalysed by L-iditol 2-dehydrogenase: 105322062, 105322428, 105324767.
- D-Sorbitol <=> alpha-D-Glucose. D-Sorbitol + NADP+ <=> alpha-D-Glucose + NADPH + H+ (R01787, EC 1.1.1.21). Catalysed by aldehyde reductase: 105330016, 117681075.
- alpha-D-Glucose <=> D-Fructose (R00878, EC 5.3.1.5). Catalysed by xylose isomerase: 105340946.
- L-Fucose => L-Fucose 1-phosphate. ATP + L-Fucose <=> ADP + L-Fucose 1-phosphate (R03161, EC 2.7.1.52). Catalysed by fucokinase: 105323794.
- L-Fucose 1-phosphate <=> GDP-L-fucose. GTP + L-Fucose 1-phosphate <=> Diphosphate + GDP-L-fucose (R01951, EC 2.7.7.30). Catalysed by fucose-1-phosphate guanylyltransferase: 105339002.
- L-Fuconate => 2-Dehydro-3-deoxy-L-fuconate. L-Fuconate <=> 2-Dehydro-3-deoxy-L-fuconate + H2O (R03688, EC 4.2.1.68). Catalysed by L-fuconate dehydratase: 105325413.

## Compounds on the reference map, across all species
D-Fructose 6-phosphate; D-Fructose; GDP-mannose; Glycerone phosphate; D-Glyceraldehyde 3-phosphate; D-Mannose; (S)-Lactate; L-Sorbose; alpha-D-Glucose; D-Mannose 6-phosphate; GDP-L-fucose; D-Fructose 1,6-bisphosphate; Mannitol; (S)-Lactaldehyde; Mannan; L-Rhamnose; D-Glyceraldehyde; D-Mannose 1-phosphate; D-Mannitol 1-phosphate; beta-D-Fructose 2,6-bisphosphate; D-Sorbitol; L-Rhamnulose; GDP-D-mannuronate; L-Fucose; D-Fructose 1-phosphate; Sorbitol 6-phosphate; L-Fuculose 1-phosphate; L-Rhamnulose 1-phosphate; GDP-4-dehydro-6-deoxy-D-mannose; Fructan; D-Allose; L-Fuconate; L-Fuculose; (Alginate)n; L-Rhamnonate; L-Rhamnofuranose; 1,4-beta-D-Mannan; Sorbose 1-phosphate; D-Allose 6-phosphate; GDP-6-deoxy-D-talose; L-Fucose 1-phosphate; L-Rhamnono-1,4-lactone; GDP-6-deoxy-D-mannose; beta-D-Fructose 2-phosphate; 2-Dehydro-3-deoxy-L-fuconate; 2-Dehydro-3-deoxy-L-rhamnonate; (beta-D-Mannuronate)n; Oligouronide with 4-deoxy-alpha-L-erythro-hex-4-enopyranuronosyl group; ADP-mannose; 2-(alpha-D-Mannosyl)-3-phosphoglycerate; 2-O-(alpha-D-Mannosyl)-D-glycerate; L-Fucono-1,5-lactone; D-Allulose 6-phosphate; 2,4-Diketo-3-deoxy-L-fuconate; beta-L-Fucopyranose

This pathway is Fructose and mannose metabolism - Magallana gigas (Pacific oyster).
KEGG pathway crg00051
Class: Metabolism > Carbohydrate metabolism

## Modules complete in this genome
- GDP-L-Fuc biosynthesis, GDP-Man => GDP-L-Fuc (M01016)
- GDP-Man biosynthesis, Man => GDP-Man (M01015)
- GDP-Man biosynthesis, Fru-6P => GDP-Man (M01000)

## Related pathways
- Glycolysis / Gluconeogenesis; Galactose metabolism; Ascorbate and aldarate metabolism; N-Glycan biosynthesis; Amino sugar and nucleotide sugar metabolism; Pyruvate metabolism
